Protein sumoylation in Epinephelus coioides

Class: Protein modification. Proteins placed by automatic annotation (unreviewed entries).

Other members. Genes: A0A0S3G705
